Hexose metabolism in Phaseolus vulgaris

Class: Carbohydrate metabolism. Proteins placed by automatic annotation (unreviewed entries).

Member: aldose 1-epimerase (EC 5.1.3.3). Genes: PHAVU_008G042600g (V7B1Z9), PHAVU_004G027000g (V7C1Q5), PHAVU_004G150200g (V7C5Y1), PHAVU_003G191500g (V7CB04)
  alpha-D-glucose = beta-D-glucose [RHEA:10264]
Member: hexokinase (EC 2.7.1.1). Genes: PHAVU_002G308400g (V7CQ02)
  a D-hexose + ATP = a D-hexose 6-phosphate + ADP + H(+) [RHEA:22740]
  D-fructose + ATP = D-fructose 6-phosphate + ADP + H(+) [RHEA:16125]
Other members. Genes: PHAVU_011G023700g (V7ADC3), PHAVU_010G144900g (V7ASM0), PHAVU_004G175500g (V7C6G2), PHAVU_003G231300g (V7CFV4), PHAVU_002G034000g (V7CJ90), PHAVU_001G007000g (V7CTI4)
